# Glycosphingolipid biosynthesis - ganglio series - Eucalyptus grandis (rose gum)
KEGG pathway egr00604
Organism: Eucalyptus grandis (rose gum) (Eukaryotes > Plants > Eudicots > Myrtle family)
The steps and any description are KEGG's general ones. This genome's genes are matched to them by orthology.
Class: Metabolism > Glycan biosynthesis and metabolism

[Reactions]
GM1 => GM2. GM1 + H2O <=> GM2 + D-Galactose (R06010, EC 3.2.1.23). Catalysed by beta-galactosidase: 104424130.
GM2 => GM3. GM2 + H2O <=> GM3 + N-Acetyl-D-galactosamine (R06004, EC 3.2.1.52). Catalysed by hexosaminidase: 104455856, 104426226, 104426225, 120295321, 120296315.
